Glycerol degradation via glycerol kinase pathway in Botrytis tulipae

Class: Polyol metabolism. Proteins placed by automatic annotation (unreviewed entries).

Other members. Genes: BTUL_0016g00710 (A0A4Z1F269), BTUL_0003g00040 (A0A4Z1F9J8)
